# Coenzyme metabolism > iron-sulfur cluster assembly machinery > plastidial SUF system > assembly phase > SUF-BCD scaffold complex > component SUF-C

Organism: Tarenaya hassleriana
Source: MapMan bin assignment (PLAZA 5.0)

Genes assigned to this bin (1):
- THA.LOC104816479

Identifier: 7.11.1.1.1.2
Parent bin: Coenzyme metabolism > iron-sulfur cluster assembly machinery > plastidial SUF system > assembly phase > SUF-BCD scaffold complex
